# AALP_AAs68488U001300 targets

Organism: Arabis alpina
Source: PlantRegMap
Method: promoter motif matches that lie in conserved elements or pass the FunTFBS conservation filter

Targets with a functional binding site (FunTFBS) (46):
AALP_AA8G112600, AALP_AA1G156700, AALP_AA7G225100, AALP_AA8G254000, AALP_AA7G171400, AALP_AA5G039500, AALP_AA8G331700, AALP_AA8G446200, AALP_AA2G095500, AALP_AA5G149200, AALP_AA8G253900, AALP_AA8G466100, AALP_AA6G061100, AALP_AA8G433400, AALP_AA8G004300, AALP_AA1G214000, AALP_AAs63180U000300, AALP_AA4G004800, AALP_AAs56901U000400, AALP_AA3G299200, AALP_AA6G164900, AALP_AA6G119500, AALP_AA6G038200, AALP_AA6G017700, AALP_AA4G271000,
AALP_AA3G080700, AALP_AA8G421500, AALP_AA3G072000, AALP_AA7G161000, AALP_AA2G167400, AALP_AA5G121800, AALP_AA7G069500, AALP_AA5G109500, AALP_AA3G102800, AALP_AA8G313000, AALP_AA1G084300, AALP_AA7G054700, AALP_AA5G021700, AALP_AA3G176600, AALP_AA1G156600, AALP_AA6G043700, AALP_AA3G273800, AALP_AA4G013900, AALP_AA1G116800, AALP_AA1G125600, AALP_AA7G076000

Targets with a motif in a conserved element (114):
AALP_AA1G025000, AALP_AA1G089600, AALP_AA1G097100, AALP_AA1G097200, AALP_AA1G214900, AALP_AA1G233900, AALP_AA1G266100, AALP_AA1G270400, AALP_AA1G277200, AALP_AA1G289800, AALP_AA1G298800, AALP_AA1G333100, AALP_AA2G046300, AALP_AA2G069400, AALP_AA2G109700, AALP_AA2G147200, AALP_AA2G178800, AALP_AA2G185400, AALP_AA2G193900, AALP_AA2G226700, AALP_AA2G227400, AALP_AA2G229300, AALP_AA2G236400, AALP_AA2G262300, AALP_AA3G023700,
AALP_AA3G029500, AALP_AA3G097000, AALP_AA3G116500, AALP_AA3G141900, AALP_AA3G171800, AALP_AA3G171900, AALP_AA3G190800, AALP_AA3G194600, AALP_AA3G201700, AALP_AA3G241700, AALP_AA3G247200, AALP_AA3G292100, AALP_AA3G321600, AALP_AA3G322900, AALP_AA4G025100, AALP_AA4G032500, AALP_AA4G045700, AALP_AA4G069200, AALP_AA4G134000, AALP_AA4G147100, AALP_AA4G147200, AALP_AA4G198300, AALP_AA4G210100, AALP_AA4G223600, AALP_AA4G228400,
AALP_AA4G232300, AALP_AA4G237900, AALP_AA4G248000, AALP_AA4G256600, AALP_AA4G270200, AALP_AA5G007800, AALP_AA5G027700, AALP_AA5G060300, AALP_AA5G107900, AALP_AA5G129300, AALP_AA5G151800, AALP_AA5G152600, AALP_AA5G209100, AALP_AA5G215600, AALP_AA5G215700, AALP_AA5G223300, AALP_AA5G244300, AALP_AA5G256400, AALP_AA5G278400, AALP_AA6G012500, AALP_AA6G019900, AALP_AA6G052500, AALP_AA6G108400, AALP_AA6G147000, AALP_AA6G205400,
AALP_AA6G205500, AALP_AA6G248600, AALP_AA6G251300, AALP_AA6G324100, AALP_AA7G015400, AALP_AA7G024800, AALP_AA7G028800, AALP_AA7G037100, AALP_AA7G215000, AALP_AA7G239300, AALP_AA7G242800, AALP_AA7G244200, AALP_AA7G252600, AALP_AA7G268100, AALP_AA8G000200, AALP_AA8G000300, AALP_AA8G010700, AALP_AA8G078800, AALP_AA8G078900, AALP_AA8G086800, AALP_AA8G094500, AALP_AA8G101400, AALP_AA8G101900, AALP_AA8G102000, AALP_AA8G131200,
AALP_AA8G137300, AALP_AA8G141200, AALP_AA8G202800, AALP_AA8G202900, AALP_AA8G216700, AALP_AA8G325700, AALP_AA8G369700, AALP_AA8G379900, AALP_AA8G397100, AALP_AA8G399700, AALP_AA8G471400, AALP_AA8G485800, AALP_AAs72951U000300, PFP-BETA
